Selenocompound metabolism - Shewanella mangrovisoli
KEGG pathway smay00450
Organism: Shewanella mangrovisoli (Prokaryotes > Bacteria > other Gammaproteobacteria > Shewanella)
Genes are placed on KEGG's reference pathway by orthology. The organism may not use every step.
Class: Metabolism > Metabolism of other amino acids

[Reactions]
  L-Selenocysteine => L-Alanine + Hydrogen selenide. L-Selenocysteine + Reduced acceptor <=> Hydrogen selenide + L-Alanine + Acceptor (R03599, EC 4.4.1.16). Catalysed by cysteine desulfurase / selenocysteine lyase: K0H60_04320.
  Hydrogen selenide => Selenophosphoric acid. ATP + Hydrogen selenide + H2O <=> AMP + Selenophosphoric acid + Orthophosphate (R03595, EC 2.7.9.3). Catalysed by selenide, water dikinase: selD (K0H60_01135).
  L-Seryl-tRNA(Sec) + Selenophosphoric acid => L-Selenocysteinyl-tRNA(Sec). L-Seryl-tRNA(Sec) + Selenophosphoric acid <=> L-Selenocysteinyl-tRNA(Sec) + Orthophosphate (R08219, EC 2.9.1.1). Catalysed by L-seryl-tRNA(Ser) seleniumtransferase: selA (K0H60_00755).
  Selenate => Adenylyl selenate. ATP + Selenate <=> Diphosphate + Adenylyl selenate (R04929, EC 2.7.7.4). Catalysed by sulfate adenylyltransferase subunit 1: cysN (K0H60_04595); sulfate adenylyltransferase subunit 2: cysD (K0H60_04590).
  L-Selenocysteine => L-Selenocystathionine. O-Phosphorylhomoserine + L-Selenocysteine <=> L-Selenocystathionine + Orthophosphate (R04944, EC 2.5.1.48). Catalysed by cystathionine gamma-synthase: metB (K0H60_18105).
  L-Selenocystathionine => Selenohomocysteine. L-Selenocystathionine + H2O <=> Selenohomocysteine + Ammonia + Pyruvate (R04941, EC 4.4.1.13). Catalysed by cysteine-S-conjugate beta-lyase: K0H60_11850.
  Selenohomocysteine => L-Selenomethionine. Selenohomocysteine + 5-Methyltetrahydropteroyltri-L-glutamate <=> L-Selenomethionine + Tetrahydropteroyltri-L-glutamate (R09365, EC 2.1.1.13, 2.1.1.14). Catalysed by 5-methyltetrahydrofolate--homocysteine methyltransferase: metH (K0H60_16470); 5-methyltetrahydropteroyltriglutamate--homocysteine methyltransferase: metE (K0H60_17400).
  L-Selenomethionine => Methaneselenol. L-Selenomethionine + H2O <=> Methaneselenol + Ammonia + 2-Oxobutanoate (R04770, EC 4.4.1.11). Catalysed by methionine-gamma-lyase: megL (K0H60_13330).
  L-Selenomethionine => Selenomethionyl-tRNA(Met). ATP + L-Selenomethionine + tRNA(Met) <=> AMP + Diphosphate + Selenomethionyl-tRNA(Met) (R04773, EC 6.1.1.10). Catalysed by methionyl-tRNA synthetase: metG (K0H60_09125).
  L-Selenocysteine => L-Selenocystathionine. O-Succinyl-L-homoserine + L-Selenocysteine <=> L-Selenocystathionine + Succinate (R04946, EC 2.5.1.48). Catalysed by cystathionine gamma-synthase: metB.
  Selenite => Hydrogen selenide. Hydrogen selenide + 3 NADP+ + 3 H2O <=> Selenite + 3 NADPH + 5 H+ (R03596, EC 1.8.1.9). Catalysed by thioredoxin reductase (NADPH): trxB (K0H60_10335).
  Methylselenic acid => Methaneselenol. 2 NADPH + 2 H+ + Methylselenic acid <=> 2 NADP+ + 2 H2O + Methaneselenol (R09372, EC 1.8.1.9). Catalysed by thioredoxin reductase (NADPH): trxB.
